# Ttc9c
Organism: Rattus norvegicus (translated from human by orthology)
Evidence: text mining, prediction, high-throughput screens or automatic expansion of pathway diagrams; not curated as such by hand
Identifier: Q6P5P3
Protein name: Tetratricopeptide repeat protein 9C

Text-mined or predicted regulation:
Transcription factors without a cited paper, each regulates transcription of Ttc9c: A6K2T4 [ENCODE-proximal, HOCOMOCO, ReMap, DoRothEA confidence C]; A6KIC0, Tgif2 [ReMap, DoRothEA confidence D]; E2f6, Tfap2c [ENCODE-proximal]; Ets1 [PAZAR, DoRothEA confidence D]